D-alanine biosynthesis in Campylobacter ureolyticus ACS-301-V-Sch3b

Class: Amino-acid biosynthesis. Proteins placed by automatic annotation (unreviewed entries).

Sub-pathway: D-alanine from L-alanine
Step 1 of 1: alanine racemase (EC 5.1.1.1). Genes: HMPREF9309_00850 (S3XGP2)
  L-alanine = D-alanine [RHEA:20249]
